Ethanolamine degradation in Haloferula luteola

Class: Amine and polyamine degradation. Proteins placed by automatic annotation (unreviewed entries).

Member: ethanolamine ammonia-lyase (EC 4.3.1.7). Genes: eutB (HNR46_001201, A0A840UXT9), eutC (HNR46_001202, A0A840V8A5)
  ethanolamine = acetaldehyde + NH4(+) [RHEA:15313]
